Lipid metabolism > sphingolipid biosynthesis > glycosylinositol phosphorylceramide (GIPC) biosynthesis > inositol phosphorylceramide synthase (IPCS)
Panicum hallii, MapMan bin assignment (PLAZA 5.0)

Identifier: 5.4.14.1
Parent bin: Lipid metabolism > sphingolipid biosynthesis > glycosylinositol phosphorylceramide (GIPC) biosynthesis

Genes assigned to this bin (3):
- Pahal.3G256500
- Pahal.3G376000
- Pahal.5G089500
